S-adenosyl-L-methionine biosynthesis in Cellulomonas biazotea

Class: Amino-acid biosynthesis. Proteins placed by automatic annotation (unreviewed entries).

Sub-pathway: S-adenosyl-L-methionine from L-methionine
Step 1 of 1: methionine adenosyltransferase (EC 2.5.1.6). Genes: metK (CBZ_34830, A0A402DWD3)
  L-methionine + ATP + H2O = S-adenosyl-L-methionine + phosphate + diphosphate [RHEA:21080]
